Pathway: Fatty acid biosynthesis - Saccharobesus litoralis
KEGG pathway cate00061
Organism: Saccharobesus litoralis (Prokaryotes > Bacteria > other Gammaproteobacteria > Saccharobesus)
The steps and any description are KEGG's general ones. This genome's genes are matched to them by orthology.
Class: Metabolism > Lipid metabolism

Fatty acid biosynthesis, elongation (module M00083, complete in this genome):
1) Acetyl-[acyl-carrier protein] + Malonyl-[acyl-carrier protein] => Acetoacetyl-[acp]. Acetyl-[acyl-carrier protein] + Malonyl-[acyl-carrier protein] <=> Acetoacetyl-[acp] + CO2 + Acyl-carrier protein (R04355, EC 2.3.1.179, 2.3.1.41). Catalysed by 3-oxoacyl-[acyl-carrier-protein] synthase I: C2869_17335; 3-oxoacyl-[acyl-carrier-protein] synthase II: fabF (C2869_05710).
2) Acetoacetyl-[acp] <=> (3R)-3-Hydroxybutanoyl-[acyl-carrier protein]. (3R)-3-Hydroxybutanoyl-[acyl-carrier protein] + NADP+ <=> Acetoacetyl-[acp] + NADPH + H+ (R04533, EC 1.1.1.100). Catalysed by 3-oxoacyl-[acyl-carrier protein] reductase: C2869_14945, C2869_15750, fabG (C2869_05700), C2869_04280.
3) (3R)-3-Hydroxybutanoyl-[acyl-carrier protein] <=> But-2-enoyl-[acyl-carrier protein]. (3R)-3-Hydroxybutanoyl-[acyl-carrier protein] <=> But-2-enoyl-[acyl-carrier protein] + H2O (R04428, EC 4.2.1.59). Catalysed by 3-hydroxyacyl-[acyl-carrier protein] dehydratase / trans-2-decenoyl-[acyl-carrier protein] isomerase: C2869_14785, C2869_06345; 3-hydroxyacyl-[acyl-carrier-protein] dehydratase: fabZ (C2869_17715).
4) But-2-enoyl-[acyl-carrier protein] <=> Butyryl-[acp]. Butyryl-[acp] + NAD+ <=> But-2-enoyl-[acyl-carrier protein] + NADH + H+ (R04429, EC 1.3.1.9). Catalysed by enoyl-[acyl-carrier protein] reductase / trans-2-enoyl-CoA reductase (NAD+): C2869_17010.
5) Butyryl-[acp] + Malonyl-[acyl-carrier protein] => 3-Oxohexanoyl-[acp]. Butyryl-[acp] + Malonyl-[acyl-carrier protein] <=> 3-Oxohexanoyl-[acp] + CO2 + Acyl-carrier protein (R04952, EC 2.3.1.179, 2.3.1.41). Catalysed by 3-oxoacyl-[acyl-carrier-protein] synthase I: C2869_17335; 3-oxoacyl-[acyl-carrier-protein] synthase II: fabF.
6) 3-Oxohexanoyl-[acp] <=> (3R)-3-Hydroxyhexanoyl-[acyl-carrier protein]. (3R)-3-Hydroxyhexanoyl-[acyl-carrier protein] + NADP+ <=> 3-Oxohexanoyl-[acp] + NADPH + H+ (R04953, EC 1.1.1.100). Catalysed by 3-oxoacyl-[acyl-carrier protein] reductase: C2869_14945, C2869_15750, fabG, C2869_04280.
7) (3R)-3-Hydroxyhexanoyl-[acyl-carrier protein] <=> trans-Hex-2-enoyl-[acp]. (3R)-3-Hydroxyhexanoyl-[acyl-carrier protein] <=> trans-Hex-2-enoyl-[acp] + H2O (R04954, EC 4.2.1.59). Catalysed by 3-hydroxyacyl-[acyl-carrier protein] dehydratase / trans-2-decenoyl-[acyl-carrier protein] isomerase: C2869_14785, C2869_06345; 3-hydroxyacyl-[acyl-carrier-protein] dehydratase: fabZ.
8) trans-Hex-2-enoyl-[acp] <=> Hexanoyl-[acp]. Hexanoyl-[acp] + NAD+ <=> trans-Hex-2-enoyl-[acp] + NADH + H+ (R04955, EC 1.3.1.9). Catalysed by enoyl-[acyl-carrier protein] reductase / trans-2-enoyl-CoA reductase (NAD+): C2869_17010.
9) Hexanoyl-[acp] + Malonyl-[acyl-carrier protein] => 3-Oxooctanoyl-[acp]. Hexanoyl-[acp] + Malonyl-[acyl-carrier protein] <=> 3-Oxooctanoyl-[acp] + CO2 + Acyl-carrier protein (R04957, EC 2.3.1.179, 2.3.1.41). Catalysed by 3-oxoacyl-[acyl-carrier-protein] synthase I: C2869_17335; 3-oxoacyl-[acyl-carrier-protein] synthase II: fabF.
10) 3-Oxooctanoyl-[acp] <=> (3R)-3-Hydroxyoctanoyl-[acyl-carrier protein]. (3R)-3-Hydroxyoctanoyl-[acyl-carrier protein] + NADP+ <=> 3-Oxooctanoyl-[acp] + NADPH + H+ (R04536, EC 1.1.1.100). Catalysed by 3-oxoacyl-[acyl-carrier protein] reductase: C2869_14945, C2869_15750, fabG, C2869_04280.
11) (3R)-3-Hydroxyoctanoyl-[acyl-carrier protein] <=> trans-Oct-2-enoyl-[acp]. (3R)-3-Hydroxyoctanoyl-[acyl-carrier protein] <=> trans-Oct-2-enoyl-[acp] + H2O (R04537, EC 4.2.1.59). Catalysed by 3-hydroxyacyl-[acyl-carrier protein] dehydratase / trans-2-decenoyl-[acyl-carrier protein] isomerase: C2869_14785, C2869_06345; 3-hydroxyacyl-[acyl-carrier-protein] dehydratase: fabZ.
12) trans-Oct-2-enoyl-[acp] <=> Octanoyl-[acp]. Octanoyl-[acp] + NAD+ <=> trans-Oct-2-enoyl-[acp] + NADH + H+ (R04958, EC 1.3.1.9). Catalysed by enoyl-[acyl-carrier protein] reductase / trans-2-enoyl-CoA reductase (NAD+): C2869_17010.
13) Octanoyl-[acp] + Malonyl-[acyl-carrier protein] => 3-Oxodecanoyl-[acp]. Octanoyl-[acp] + Malonyl-[acyl-carrier protein] <=> 3-Oxodecanoyl-[acp] + CO2 + Acyl-carrier protein (R04960, EC 2.3.1.179, 2.3.1.41). Catalysed by 3-oxoacyl-[acyl-carrier-protein] synthase I: C2869_17335; 3-oxoacyl-[acyl-carrier-protein] synthase II: fabF.
14) 3-Oxodecanoyl-[acp] <=> (3R)-3-Hydroxydecanoyl-[acyl-carrier protein]. (3R)-3-Hydroxydecanoyl-[acyl-carrier protein] + NADP+ <=> 3-Oxodecanoyl-[acp] + NADPH (R04534, EC 1.1.1.100). Catalysed by 3-oxoacyl-[acyl-carrier protein] reductase: C2869_14945, C2869_15750, fabG, C2869_04280.
15) (3R)-3-Hydroxydecanoyl-[acyl-carrier protein] <=> trans-Dec-2-enoyl-[acp]. (3R)-3-Hydroxydecanoyl-[acyl-carrier protein] <=> trans-Dec-2-enoyl-[acp] + H2O (R04535, EC 4.2.1.59). Catalysed by 3-hydroxyacyl-[acyl-carrier protein] dehydratase / trans-2-decenoyl-[acyl-carrier protein] isomerase: C2869_14785, C2869_06345; 3-hydroxyacyl-[acyl-carrier-protein] dehydratase: fabZ.
16) trans-Dec-2-enoyl-[acp] <=> Decanoyl-[acp]. Decanoyl-[acp] + NAD+ <=> trans-Dec-2-enoyl-[acp] + NADH + H+ (R04961, EC 1.3.1.9). Catalysed by enoyl-[acyl-carrier protein] reductase / trans-2-enoyl-CoA reductase (NAD+): C2869_17010.
17) Decanoyl-[acp] + Malonyl-[acyl-carrier protein] => 3-Oxododecanoyl-[acp]. Decanoyl-[acp] + Malonyl-[acyl-carrier protein] <=> 3-Oxododecanoyl-[acp] + CO2 + Acyl-carrier protein (R04963, EC 2.3.1.179, 2.3.1.41). Catalysed by 3-oxoacyl-[acyl-carrier-protein] synthase I: C2869_17335; 3-oxoacyl-[acyl-carrier-protein] synthase II: fabF.
18) 3-Oxododecanoyl-[acp] <=> (3R)-3-Hydroxydodecanoyl-[acyl-carrier protein]. (3R)-3-Hydroxydodecanoyl-[acyl-carrier protein] + NADP+ <=> 3-Oxododecanoyl-[acp] + NADPH + H+ (R04964, EC 1.1.1.100). Catalysed by 3-oxoacyl-[acyl-carrier protein] reductase: C2869_14945, C2869_15750, fabG, C2869_04280.
19) (3R)-3-Hydroxydodecanoyl-[acyl-carrier protein] <=> trans-Dodec-2-enoyl-[acp]. (3R)-3-Hydroxydodecanoyl-[acyl-carrier protein] <=> trans-Dodec-2-enoyl-[acp] + H2O (R04965, EC 4.2.1.59). Catalysed by 3-hydroxyacyl-[acyl-carrier protein] dehydratase / trans-2-decenoyl-[acyl-carrier protein] isomerase: C2869_14785, C2869_06345; 3-hydroxyacyl-[acyl-carrier-protein] dehydratase: fabZ.
20) trans-Dodec-2-enoyl-[acp] <=> Dodecanoyl-[acyl-carrier protein]. Dodecanoyl-[acyl-carrier protein] + NAD+ <=> trans-Dodec-2-enoyl-[acp] + NADH + H+ (R04724, EC 1.3.1.9). Catalysed by enoyl-[acyl-carrier protein] reductase / trans-2-enoyl-CoA reductase (NAD+): C2869_17010.
21) Dodecanoyl-[acyl-carrier protein] + Malonyl-[acyl-carrier protein] => 3-Oxotetradecanoyl-[acp]. Dodecanoyl-[acyl-carrier protein] + Malonyl-[acyl-carrier protein] <=> 3-Oxotetradecanoyl-[acp] + CO2 + Acyl-carrier protein (R04726, EC 2.3.1.179, 2.3.1.41). Catalysed by 3-oxoacyl-[acyl-carrier-protein] synthase I: C2869_17335; 3-oxoacyl-[acyl-carrier-protein] synthase II: fabF.
22) 3-Oxotetradecanoyl-[acp] <=> (3R)-3-Hydroxytetradecanoyl-[acyl-carrier protein]. (3R)-3-Hydroxytetradecanoyl-[acyl-carrier protein] + NADP+ <=> 3-Oxotetradecanoyl-[acp] + NADPH + H+ (R04566, EC 1.1.1.100). Catalysed by 3-oxoacyl-[acyl-carrier protein] reductase: C2869_14945, C2869_15750, fabG, C2869_04280.
23) (3R)-3-Hydroxytetradecanoyl-[acyl-carrier protein] <=> trans-Tetradec-2-enoyl-[acp]. (3R)-3-Hydroxytetradecanoyl-[acyl-carrier protein] <=> trans-Tetradec-2-enoyl-[acp] + H2O (R04568, EC 4.2.1.59). Catalysed by 3-hydroxyacyl-[acyl-carrier protein] dehydratase / trans-2-decenoyl-[acyl-carrier protein] isomerase: C2869_14785, C2869_06345; 3-hydroxyacyl-[acyl-carrier-protein] dehydratase: fabZ.
24) trans-Tetradec-2-enoyl-[acp] <=> Tetradecanoyl-[acp]. Tetradecanoyl-[acp] + NAD+ <=> trans-Tetradec-2-enoyl-[acp] + NADH + H+ (R04966, EC 1.3.1.9). Catalysed by enoyl-[acyl-carrier protein] reductase / trans-2-enoyl-CoA reductase (NAD+): C2869_17010.
25) Tetradecanoyl-[acp] + Malonyl-[acyl-carrier protein] => 3-Oxohexadecanoyl-[acp]. Tetradecanoyl-[acp] + Malonyl-[acyl-carrier protein] <=> 3-Oxohexadecanoyl-[acp] + CO2 + Acyl-carrier protein (R04968, EC 2.3.1.179, 2.3.1.41). Catalysed by 3-oxoacyl-[acyl-carrier-protein] synthase I: C2869_17335; 3-oxoacyl-[acyl-carrier-protein] synthase II: fabF.
26) 3-Oxohexadecanoyl-[acp] <=> (3R)-3-Hydroxypalmitoyl-[acyl-carrier protein]. (3R)-3-Hydroxypalmitoyl-[acyl-carrier protein] + NADP+ <=> 3-Oxohexadecanoyl-[acp] + NADPH + H+ (R04543, EC 1.1.1.100). Catalysed by 3-oxoacyl-[acyl-carrier protein] reductase: C2869_14945, C2869_15750, fabG, C2869_04280.
27) (3R)-3-Hydroxypalmitoyl-[acyl-carrier protein] <=> trans-Hexadec-2-enoyl-[acp]. (3R)-3-Hydroxypalmitoyl-[acyl-carrier protein] <=> trans-Hexadec-2-enoyl-[acp] + H2O (R04544, EC 4.2.1.59). Catalysed by 3-hydroxyacyl-[acyl-carrier protein] dehydratase / trans-2-decenoyl-[acyl-carrier protein] isomerase: C2869_14785, C2869_06345; 3-hydroxyacyl-[acyl-carrier-protein] dehydratase: fabZ.
28) trans-Hexadec-2-enoyl-[acp] <=> Hexadecanoyl-[acp]. Hexadecanoyl-[acp] + NAD+ <=> trans-Hexadec-2-enoyl-[acp] + NADH + H+ (R04969, EC 1.3.1.9). Catalysed by enoyl-[acyl-carrier protein] reductase / trans-2-enoyl-CoA reductase (NAD+): C2869_17010.

Fatty acid biosynthesis, initiation (module M00082, complete in this genome):
1) Acetyl-CoA <=> Malonyl-CoA. ATP + Acetyl-CoA + HCO3- <=> ADP + Orthophosphate + Malonyl-CoA (R00742, EC 6.4.1.2). Catalysed by acetyl-CoA carboxylase, biotin carboxylase subunit: accC (C2869_04450); acetyl-CoA carboxylase carboxyl transferase subunit alpha: C2869_17690; acetyl-CoA carboxylase carboxyl transferase subunit beta: C2869_13850; acetyl-CoA carboxylase biotin carboxyl carrier protein: C2869_04445.
2) Malonyl-CoA => Malonyl-[acyl-carrier protein]. Malonyl-CoA + Acyl-carrier protein <=> CoA + Malonyl-[acyl-carrier protein] (R01626, EC 2.3.1.39). Catalysed by [acyl-carrier-protein] S-malonyltransferase: fabD (C2869_05695).
3) From the substrate of step 1: Acetyl-CoA => Acetyl-[acyl-carrier protein]. Reaction R01624. No gene is listed for this step.
4) Acetyl-[acyl-carrier protein] + Malonyl-[acyl-carrier protein] => Acetoacetyl-[acp]. Reaction R04355 (C2869_17335, fabF), as in step 1 of module M00083.
Alternative to steps 3-4: Acetyl-CoA + Malonyl-[acyl-carrier protein] => Acetoacetyl-[acp]. Acetyl-CoA + Malonyl-[acyl-carrier protein] <=> Acetoacetyl-[acp] + CoA + CO2 (R10707, EC 2.3.1.180). Catalysed by 3-oxoacyl-[acyl-carrier-protein] synthase III: C2869_05690.

Further reactions:
Hexadecanoic acid => Palmitoyl-CoA. ATP + Hexadecanoic acid + CoA <=> AMP + Palmitoyl-CoA + Diphosphate (R01280, EC 6.2.1.3). Catalysed by long-chain-fatty-acid---CoA ligase: C2869_16465.
Acyl-[acyl-carrier protein] + Malonyl-[acyl-carrier protein] => 3-Oxoacyl-[acyl-carrier protein]. Acyl-[acyl-carrier protein] + Malonyl-[acyl-carrier protein] <=> 3-Oxoacyl-[acyl-carrier protein] + CO2 + Acyl-carrier protein (R02768, EC 2.3.1.179, 2.3.1.41). Catalysed by 3-oxoacyl-[acyl-carrier-protein] synthase I: C2869_17335; 3-oxoacyl-[acyl-carrier-protein] synthase II: fabF.
3-Oxoacyl-[acyl-carrier protein] <=> (3R)-3-Hydroxyacyl-[acyl-carrier protein]. (3R)-3-Hydroxyacyl-[acyl-carrier protein] + NADP+ <=> 3-Oxoacyl-[acyl-carrier protein] + NADPH + H+ (R02767, EC 1.1.1.100). Catalysed by 3-oxoacyl-[acyl-carrier protein] reductase: C2869_14945, C2869_15750, fabG, C2869_04280.
(3R)-3-Hydroxyacyl-[acyl-carrier protein] <=> trans-2,3-Dehydroacyl-[acyl-carrier protein]. (3R)-3-Hydroxyacyl-[acyl-carrier protein] <=> trans-2,3-Dehydroacyl-[acyl-carrier protein] + H2O (R10208, EC 4.2.1.59). Catalysed by 3-hydroxyacyl-[acyl-carrier protein] dehydratase / trans-2-decenoyl-[acyl-carrier protein] isomerase: C2869_14785, C2869_06345; 3-hydroxyacyl-[acyl-carrier-protein] dehydratase: fabZ.
trans-2,3-Dehydroacyl-[acyl-carrier protein] <=> Acyl-[acyl-carrier protein]. Acyl-[acyl-carrier protein] + NAD+ <=> trans-2,3-Dehydroacyl-[acyl-carrier protein] + NADH + H+ (R01403, EC 1.3.1.9). Catalysed by enoyl-[acyl-carrier protein] reductase / trans-2-enoyl-CoA reductase (NAD+): C2869_17010.
Hexadecanoyl-[acp] + Malonyl-[acyl-carrier protein] => 3-Oxostearoyl-[acp]. Hexadecanoyl-[acp] + Malonyl-[acyl-carrier protein] <=> 3-Oxostearoyl-[acp] + Acyl-carrier protein + CO2 (R07762, EC 2.3.1.179, 2.3.1.41). Catalysed by 3-oxoacyl-[acyl-carrier-protein] synthase I: C2869_17335; 3-oxoacyl-[acyl-carrier-protein] synthase II: fabF.
3-Oxostearoyl-[acp] <=> (3R)-3-Hydroxyoctadecanoyl-[acyl-carrier protein]. 3-Oxostearoyl-[acp] + NADPH + H+ <=> (3R)-3-Hydroxyoctadecanoyl-[acyl-carrier protein] + NADP+ (R07763, EC 1.1.1.100). Catalysed by 3-oxoacyl-[acyl-carrier protein] reductase: C2869_14945, C2869_15750, fabG, C2869_04280.
(3R)-3-Hydroxyoctadecanoyl-[acyl-carrier protein] <=> (2E)-Octadecenoyl-[acp]. (3R)-3-Hydroxyoctadecanoyl-[acyl-carrier protein] <=> (2E)-Octadecenoyl-[acp] + H2O (R07764, EC 2.3.1.-, 4.2.1.-). Catalysed by 3-hydroxyacyl-[acyl-carrier-protein] dehydratase: fabZ.
trans-Dec-2-enoyl-[acp] <=> cis-Dec-3-enoyl-[acp] (R07639, EC 5.3.3.14). Catalysed by 3-hydroxyacyl-[acyl-carrier protein] dehydratase / trans-2-decenoyl-[acyl-carrier protein] isomerase: C2869_14785, C2869_06345.
Long-chain fatty acid => Long-chain acyl-CoA. ATP + Long-chain fatty acid + CoA <=> AMP + Diphosphate + Long-chain acyl-CoA (R00390, EC 6.2.1.3). Catalysed by long-chain-fatty-acid---CoA ligase: C2869_16465.

Other genes on the map:
C2869_05705: acyl carrier protein [K02078]
C2869_04260: acyl carrier protein [K02078]

Modules complete in this genome:
beta-Oxidation, acyl-CoA synthesis (M00086)
Fatty acid biosynthesis, initiation (M00082)
Fatty acid biosynthesis, elongation (M00083)
